Organism: Natronobacterium lacisalsi AJ5. Proteins placed by automatic annotation (unreviewed entries).

Sub-pathway: (S)-malate from fumarate
Step 1 of 1: fumarate hydratase (EC 4.2.1.2). Genes: fumC (C445_16544, M0LA50)
  (S)-malate = fumarate + H2O [RHEA:12460]

Sub-pathway: isocitrate from oxaloacetate
Step 1 of 2: citrate synthase (unknown stereospecificity) (EC 2.3.3.16); citrate (Si)-synthase (EC 2.3.3.1). Genes: C445_02016 (M0LXB8)
  oxaloacetate + acetyl-CoA + H2O = citrate + CoA + H(+) [RHEA:16845]

Sub-pathway: succinate from succinyl-CoA (ligase route)
Step 1 of 1: succinate--CoA ligase (ADP-forming) (EC 6.2.1.5); succinate--CoA ligase (GDP-forming) (EC 6.2.1.4). Genes: sucC (C445_19233, M0L6Y6), sucD (C445_19238, M0L8F0)
  succinate + ATP + CoA = succinyl-CoA + ADP + phosphate [RHEA:17661]
  GTP + succinate + CoA = succinyl-CoA + GDP + phosphate [RHEA:22120]

Pathway: tricarboxylic acid cycle (carbohydrate metabolism) in Natronobacterium lacisalsi AJ5.
